Multi-process regulation > Rop-GTPase regulatory system > guanine nucleotide dissociation inhibitor (RopGDI)
Oryza brachyantha, MapMan bin assignment (PLAZA 5.0)

Identifier: 27.4.4
Parent bin: Multi-process regulation > Rop-GTPase regulatory system

Genes assigned to this bin (3):
- LOC102702949 (rho GDP-dissociation inhibitor 1-like)
- LOC102712231 (rho GDP-dissociation inhibitor 1-like)
- LOC102721784 (rho GDP-dissociation inhibitor 1-like)
